Solute transport > channels > AMT family
Salvia bowleyana, MapMan bin assignment (PLAZA 5.0)

Identifier: 24.3.4
Parent bin: Solute transport > channels
Child terms with annotated genes: Solute transport > channels > AMT family > ammonium transporter (AMT1) (6); Solute transport > channels > AMT family > ammonium transporter (AMT2/3) (12)

Solute transport > channels > AMT family > ammonium transporter (AMT1) (6):
SalBow3G1253 SalBow3G0409 SalBow1G1524 SalBow1G7793 SalBow2G1081 SalBow7G4397

Solute transport > channels > AMT family > ammonium transporter (AMT2/3) (12):
SalBow8G5060, SalBow7G1466, SalBow5G1660, SalBow4G0774, SalBow5G3186, SalBow5G2383, SalBow4G1006, SalBow5G2987, SalBow4G2832, SalBow5G1112, SalBow4G1003, SalBow5G3899
